Organism: Massilia forsythiae. Proteins placed by automatic annotation (unreviewed entries).

Sub-pathway: 5-phospho-alpha-D-ribose 1-diphosphate from D-ribose 5-phosphate (route I)
Step 1 of 1: ribose-phosphate diphosphokinase (EC 2.7.6.1). Genes: prs (HH212_06050, A0A7Z2VUR2)
  D-ribose 5-phosphate + ATP = 5-phospho-alpha-D-ribose 1-diphosphate + AMP + H(+) [RHEA:15609]

Not placed at a step:
Member: phosphopentomutase (EC 5.4.2.7). Genes: deoB (HH212_03200, A0A7Z2VTV3)
  alpha-D-ribose 1-phosphate = D-ribose 5-phosphate [RHEA:18793]
  2-deoxy-alpha-D-ribose 1-phosphate = 2-deoxy-D-ribose 5-phosphate [RHEA:27658]

Pathway: 5-phospho-alpha-D-ribose 1-diphosphate biosynthesis (metabolic intermediate biosynthesis) in Massilia forsythiae.
